One subsystem of EMBL GEMs Onion yellows phytoplasma OY M onion yellows, a genome-scale metabolic model of Onion yellows phytoplasma OY M onion yellows: 3 reactions.
The model file names no subsystems; reactions are grouped by the subsystem or pathway that their identifiers have in BiGG, VMH, KEGG or MetaCyc, so a group may be only a fragment of its pathway.

reaction | equation | compartment | EC | gene rule | PMID
Adenosylhomocysteinase | S-Adenosyl-L-homocysteine + H2O <=> Adenosine + L-Homocysteine | cytosol | 3.3.1.1 | - | -
METS | 5-Methyltetrahydrofolate + L-Homocysteine => L-Methionine + 5,6,7,8-Tetrahydrofolate | cytosol | 2.1.1.13 | - | -
Methionine adenosyltransferase | ATP + H2O + L-Methionine => S-Adenosyl-L-methionine + Phosphate + Diphosphate | cytosol | 2.5.1.6 | - | -

Subsystem: Methionine Metabolism